A KEGG organism pathway
Organism: Desulfitobacterium hafniense DCB-2 (Prokaryotes > Bacteria > Clostridia > Desulfitobacterium)
Genes are placed on KEGG's reference pathway by orthology. The organism may not use every step.

Genes
- Dhaf_0131: transcription-repair coupling factor [K03723; EC 5.6.2.4]
- Dhaf_2265: ABC transporter related [K03701]
- Dhaf_4734: excinuclease ABC, A subunit [K03701]
- Dhaf_4735: excinuclease ABC, B subunit [K03702]
- Dhaf_2319: Excinuclease ABC C subunit domain protein [K03703]
- Dhaf_3041: excinuclease ABC, C subunit [K03703]
- Dhaf_0641: UvrD/REP helicase [K03657; EC 5.6.2.4]
- Dhaf_1514: ATP-dependent DNA helicase PcrA [K03657; EC 5.6.2.4]
- Dhaf_1963: helicase [K03657; EC 5.6.2.4]
- Dhaf_2268: ATP-dependent DNA helicase replicase [K03657; EC 5.6.2.4]
- Dhaf_1517: DNA ligase, NAD-dependent [K01972; EC 6.5.1.2]
- Dhaf_2947: DEAD_2 domain protein [K10844; EC 5.6.2.3]

Name of this pathway: Nucleotide excision repair - Desulfitobacterium hafniense DCB-2
KEGG pathway dhd03420
Class: Genetic Information Processing > Replication and repair

Nucleotide excision repair (NER) is a mechanism to recognize and repair bulky DNA damage caused by compounds, environmental carcinogens, and exposure to UV-light. In humans hereditary defects in the NER pathway are linked to at least three diseases: xeroderma pigmentosum (XP), Cockayne syndrome (CS), and trichothiodystrophy (TTD). The repair of damaged DNA involves at least 30 polypeptides within two different sub-pathways of NER known as transcription-coupled repair (TCR-NER) and global genome repair (GGR-NER). TCR refers to the expedited repair of lesions located in the actively transcribed strand of genes by RNA polymerase II (RNAP II). In GGR-NER the first step of damage recognition involves XPC-hHR23B complex together with XPE complex (in prokaryotes, uvrAB complex). The following steps of GGR-NER and TCR-NER are similar.
